Glycerophospholipid metabolism in unclassified Alistipes (metagenomic species pangenome msp_1859)
Subsystem of Gut microbiome atlas model msp_1859, a genome-scale metabolic model of unclassified Alistipes (metagenomic species pangenome msp_1859). It holds 11 reactions.
The model file names no subsystems; reactions are grouped by the subsystem or pathway that their identifiers have in BiGG, VMH, KEGG or MetaCyc, so a group may be only a fragment of its pathway.

- H2O + Glycerophosphocholine → Glycerol-3-phosphate + Choline in the cytosol. sn-Glycero-3-phosphocholine glycerophosphohydrolase (EC 3.1.4.2, 3.1.4.46), no gene assigned.
- FAD + Glycerol-3-phosphate ⇌ Glycerone-phosphate + FADH2 in the cytosol. sn-Glycerol-3-phosphate:(acceptor) 2-oxidoreductase (EC 1.1.99.5), no gene assigned.
- NADPH + H+ + Glycerone-phosphate → NADP + Glycerol-3-phosphate in the cytosol. sn-Glycerol-3-phosphate:NADP+ 2-oxidoreductase (EC 1.1.1.261, 1.1.1.94), no gene assigned.
- H2O + Glycerophosphoethanolamine → Glycerol-3-phosphate + Aminoethanol in the cytosol. sn-Glycero-3-phosphoethanolamine glycerophosphohydrolase (EC 3.1.4.2, 3.1.4.46), no gene assigned.
- CTP + 1,2-diacyl-sn-glycerol 3-phosphate ⇌ PPi + CDP-diacylglycerol in the cytosol. CTP:phosphatidate cytidyltransferase (EC 2.7.7.41), no gene assigned.
- CDP-diacylglycerol + Phosphatidylglycerol → CMP + Cardiolipin in the cytosol. rxn06081 (EC 2.7.8.-), no gene assigned.
- 2 Phosphatidylglycerol ⇌ Glycerol + Cardiolipin in the cytosol. cardiolipin synthase (EC 2.7.8.-), no gene assigned.
- H+ + ps_BS → CO2 + Phosphatidylethanolamine in the cytosol. Phsophatidyl-L-serine carboxy-lyase (EC 4.1.1.65), no gene assigned.
- S-Adenosyl-L-methionine + Phosphatidylethanolamine → S-Adenosyl-homocysteine + H+ + Phosphatidyl-N-methylethanolamine in the cytosol. S-Adenosyl-L-methionine:phosphatidylethanolamine N-methyltransferase (EC 2.1.1.17), no gene assigned.
- S-Adenosyl-homocysteine + H+ + Lecithin → S-Adenosyl-L-methionine + Phosphatidyl-N-dimethylethanolamine in the cytosol. S-Adenosyl-L-methionine:phosphatidyl-N-methylethanolamine (EC 2.1.1.71), no gene assigned.
- S-Adenosyl-L-methionine + Phosphatidyl-N-methylethanolamine ⇌ S-Adenosyl-homocysteine + Phosphatidyl-N-dimethylethanolamine in the cytosol. S-Adenosyl-L-methionine:phosphatidyl-N-methylethanolamine (EC 2.1.1.71), no gene assigned.